IMP biosynthesis via de novo pathway in Pseudonocardia broussonetiae

Class: Purine metabolism. Proteins placed by automatic annotation (unreviewed entries).

Sub-pathway: IMP from 5-formamido-1-(5-phospho-D-ribosyl)imidazole-4-carboxamide
Step 1 of 1: IMP cyclohydrolase (EC 3.5.4.10); phosphoribosylaminoimidazolecarboxamide formyltransferase (EC 2.1.2.3). Genes: purH (HOP40_12610, A0A6M6JHL6)
  IMP + H2O = 5-formamido-1-(5-phospho-D-ribosyl)imidazole-4-carboxamide [RHEA:18445]
  (6R)-10-formyltetrahydrofolate + 5-amino-1-(5-phospho-beta-D-ribosyl)imidazole-4-carboxamide = 5-formamido-1-(5-phospho-D-ribosyl)imidazole-4-carboxamide + (6S)-5,6,7,8-tetrahydrofolate [RHEA:22192]

Sub-pathway: N(1)-(5-phospho-D-ribosyl)glycinamide from 5-phospho-alpha-D-ribose 1-diphosphate
Step 1 of 2: amidophosphoribosyltransferase (EC 2.4.2.14). Genes: purF (HOP40_05645, A0A6M6JE82)
  5-phospho-beta-D-ribosylamine + L-glutamate + diphosphate = 5-phospho-alpha-D-ribose 1-diphosphate + L-glutamine + H2O [RHEA:14905]
Step 2 of 2: phosphoribosylamine--glycine ligase (EC 6.3.4.13). Genes: purD (HOP40_05750, A0A6M6JEZ6)
  5-phospho-beta-D-ribosylamine + glycine + ATP = N(1)-(5-phospho-beta-D-ribosyl)glycinamide + ADP + phosphate + H(+) [RHEA:17453]

Sub-pathway: N(2)-formyl-N(1)-(5-phospho-D-ribosyl)glycinamide from N(1)-(5-phospho-D-ribosyl)glycinamide (10-formyl THF route)
Step 1 of 1: phosphoribosylglycinamide formyltransferase 1 (EC 2.1.2.2). Genes: purN (HOP40_12605, A0A6M6JU31)
  N(1)-(5-phospho-beta-D-ribosyl)glycinamide + (6R)-10-formyltetrahydrofolate = N(2)-formyl-N(1)-(5-phospho-beta-D-ribosyl)glycinamide + (6S)-5,6,7,8-tetrahydrofolate + H(+) [RHEA:15053]

Sub-pathway: 5-amino-1-(5-phospho-D-ribosyl)imidazole from N(2)-formyl-N(1)-(5-phospho-D-ribosyl)glycinamide
Step 1 of 2: phosphoribosylformylglycinamidine synthase (EC 6.3.5.3). Genes: purS (HOP40_05685, A0A6M6JFX5), purL (HOP40_05660, A0A6M6JV18)
  N(2)-formyl-N(1)-(5-phospho-beta-D-ribosyl)glycinamide + L-glutamine + ATP + H2O = 2-formamido-N(1)-(5-O-phospho-beta-D-ribosyl)acetamidine + L-glutamate + ADP + phosphate + H(+) [RHEA:17129]
Step 1 of 2: phosphoribosylformylglycinamidine synthase (EC 6.3.5.3); glutaminase (EC 3.5.1.2). Genes: purQ (HOP40_05680, A0A6M6JSP6)
  N(2)-formyl-N(1)-(5-phospho-beta-D-ribosyl)glycinamide + L-glutamine + ATP + H2O = 2-formamido-N(1)-(5-O-phospho-beta-D-ribosyl)acetamidine + L-glutamate + ADP + phosphate + H(+) [RHEA:17129]
  L-glutamine + H2O = L-glutamate + NH4(+) [RHEA:15889]
Step 2 of 2: phosphoribosylformylglycinamidine cyclo-ligase (EC 6.3.3.1). Genes: purM (HOP40_05640, A0A6M6JBQ2)
  2-formamido-N(1)-(5-O-phospho-beta-D-ribosyl)acetamidine + ATP = 5-amino-1-(5-phospho-beta-D-ribosyl)imidazole + ADP + phosphate + H(+) [RHEA:23032]

Sub-pathway: 5-amino-1-(5-phospho-D-ribosyl)imidazole-4-carboxylate from 5-amino-1-(5-phospho-D-ribosyl)imidazole (N5-CAIR route)
Step 1 of 2: 5-(carboxyamino)imidazole ribonucleotide synthase (EC 6.3.4.18). Genes: purK (HOP40_13480, A0A6M6JJV4)
  5-amino-1-(5-phospho-beta-D-ribosyl)imidazole + hydrogencarbonate + ATP = 5-carboxyamino-1-(5-phospho-D-ribosyl)imidazole + ADP + phosphate + 2 H(+) [RHEA:19317]
Step 2 of 2: 5-(carboxyamino)imidazole ribonucleotide mutase (EC 5.4.99.18). Genes: purE (HOP40_13485, A0A6M6JI31)
  5-carboxyamino-1-(5-phospho-D-ribosyl)imidazole + H(+) = 5-amino-1-(5-phospho-D-ribosyl)imidazole-4-carboxylate [RHEA:13193]

Sub-pathway: 5-amino-1-(5-phospho-D-ribosyl)imidazole-4-carboxamide from 5-amino-1-(5-phospho-D-ribosyl)imidazole-4-carboxylate
Step 1 of 2: phosphoribosylaminoimidazolesuccinocarboxamide synthase (EC 6.3.2.6). Genes: purC (HOP40_05710, A0A6M6JCT5)
  5-amino-1-(5-phospho-D-ribosyl)imidazole-4-carboxylate + L-aspartate + ATP = (2S)-2-[5-amino-1-(5-phospho-beta-D-ribosyl)imidazole-4-carboxamido]succinate + ADP + phosphate + 2 H(+) [RHEA:22628]
Step 2 of 2: adenylosuccinate lyase (EC 4.3.2.2). Genes: HOP40_05715 (A0A6M6JW88)
  (2S)-2-[5-amino-1-(5-phospho-beta-D-ribosyl)imidazole-4-carboxamido]succinate = 5-amino-1-(5-phospho-beta-D-ribosyl)imidazole-4-carboxamide + fumarate [RHEA:23920]
  N(6)-(1,2-dicarboxyethyl)-AMP = fumarate + AMP [RHEA:16853]

Sub-pathway: formate from 10-formyl-5,6,7,8-tetrahydrofolate
Step 1 of 1: formyltetrahydrofolate deformylase (EC 3.5.1.10). Genes: purU (HOP40_21745, A0A6M6JL69), purU (HOP40_04905, A0A6M6JSN3)
  (6R)-10-formyltetrahydrofolate + H2O = (6S)-5,6,7,8-tetrahydrofolate + formate + H(+) [RHEA:19833]
